Pyridoxal 5'-phosphate salvage in Neoasaia chiangmaiensis

Class: Cofactor metabolism. Proteins placed by automatic annotation (unreviewed entries).

Sub-pathway: pyridoxal 5'-phosphate from pyridoxine 5'-phosphate
Step 1 of 1: pyridoxal 5'-phosphate synthase (EC 1.4.3.5). Genes: pdxH (A0U93_04150, A0A1U9KNA8)
  pyridoxine 5'-phosphate + O2 = pyridoxal 5'-phosphate + H2O2 [RHEA:15149]
  pyridoxamine 5'-phosphate + O2 + H2O = pyridoxal 5'-phosphate + H2O2 + NH4(+) [RHEA:15817]
